Pentose phosphate pathway in Paenarthrobacter aurescens TC1

Class: Carbohydrate degradation. Proteins placed by automatic annotation (unreviewed entries).

Sub-pathway: D-glyceraldehyde 3-phosphate and beta-D-fructose 6-phosphate from D-ribose 5-phosphate and D-xylulose 5-phosphate (non-oxidative stage)
Step 2 of 3: transaldolase (EC 2.2.1.2). Genes: tal (AAur_2096, A1R6H8)
  D-sedoheptulose 7-phosphate + D-glyceraldehyde 3-phosphate = D-erythrose 4-phosphate + beta-D-fructose 6-phosphate [RHEA:17053]

Sub-pathway: D-ribulose 5-phosphate from D-glucose 6-phosphate (oxidative stage)
Step 1 of 3: glucose-6-phosphate dehydrogenase (NADP(+)) (EC 1.1.1.49); glucose-6-phosphate dehydrogenase [NAD(P)(+)] (EC 1.1.1.363). Genes: zwf (AAur_2094, A1R6H6), zwf (AAur_2459, A1R7H3)
  D-glucose 6-phosphate + NADP(+) = 6-phospho-D-glucono-1,5-lactone + NADPH + H(+) [RHEA:15841]
Step 2 of 3: 6-phosphogluconolactonase (EC 3.1.1.31). Genes: pgl (AAur_2092, A1R6H4)
  6-phospho-D-glucono-1,5-lactone + H2O = 6-phospho-D-gluconate + H(+) [RHEA:12556]
Step 3 of 3: phosphogluconate dehydrogenase (NADP(+)-dependent, decarboxylating) (EC 1.1.1.44). Genes: gnd (AAur_2419, A1R7D6)
  6-phospho-D-gluconate + NADP(+) = D-ribulose 5-phosphate + CO2 + NADPH [RHEA:10116]
